MapMan bin: Chromatin organisation > post-translational histone modification > histone deacetylation > HD1 histone deacetylase family > class-III histone deacetylase
Species: Spirodela polyrhiza
Database: MapMan bin assignment (PLAZA 5.0)
Identifier: 12.3.2.1.3
Parent bin: Chromatin organisation > post-translational histone modification > histone deacetylation > HD1 histone deacetylase family

Genes assigned to this bin (1):
- Spipo14G0011100
